# Slc35f2
Organism: Rattus norvegicus (translated from human by orthology)
Identifier: A0A0G2JTZ7

Regulation collected from pathway and interaction resources:
1. Myc (Myc proto-oncogene protein) activates Slc35f2 [SPIKE; PMID 17093053]
2. A0A0G2JSI8 regulates transcription of Slc35f2 [HTRIdb; PMID 20610535]
3. Foxp3 regulates transcription of Slc35f2 [HTRIdb; PMID 20554955]